Organism: Yersinia pestis CO92
Source: YPES214092Cyc 21.5 (computationally predicted pathway/genome database)

Reactions in order:
1. 3-methyl-2-oxobutanoate + acetyl-CoA + H2O => H+ + (2S)-2-isopropylmalate + coenzyme A (EC 2.3.3.13)
   enzyme: 2-isopropylmalate synthase, encoded by leuA (YPO0533)
2. (2S)-2-isopropylmalate => 2-isopropylmaleate + H2O (EC 4.2.1.33)
   enzyme: isopropylmalate isomerase small subunit, encoded by leuD (YPO0530)
   enzyme: isopropylmalate isomerase large subunit, encoded by leuC (YPO0531)
3. 2-isopropylmaleate + H2O => (2R,3S)-3-isopropylmalate (EC 4.2.1.33)
   enzyme: isopropylmalate isomerase small subunit, encoded by leuD (YPO0530)
   enzyme: isopropylmalate isomerase large subunit, encoded by leuC (YPO0531)
4. (2R,3S)-3-isopropylmalate + NAD+ => (2S)-2-isopropyl-3-oxosuccinate + NADH + H+ (EC 1.1.1.85)
   enzyme: 3-isopropylmalate dehydrogenase, encoded by leuB (YPO0532)
5. H+ + (2S)-2-isopropyl-3-oxosuccinate => 4-methyl-2-oxopentanoate + CO2 (spontaneous)
   part of the overall reaction (2R,3S)-3-isopropylmalate + NAD+ <=> 4-methyl-2-oxopentanoate + CO2 + NADH
   enzyme: 3-isopropylmalate dehydrogenase, encoded by leuB (YPO0532)
6. L-glutamate + 4-methyl-2-oxopentanoate => L-leucine + 2-oxoglutarate (EC 2.6.1.6, 2.6.1.42)
   enzyme: branched-chain amino acid aminotransferase, encoded by ilvE (YPO3899)

Genes (5): leuA, leuD, leuC, leuB, YPO_RS20590

This is the pathway leucine biosynthesis

Identifier: LEUSYN-PWY
Pathway class: L-leucine Biosynthesis
Part of: superpathway of leucine, valine, and isoleucine biosynthesis
Linked pathways: 3-methyl-2-oxobutanoate -> valine biosynthesis
Evidence: computational
